Clusters of the STRING functional association network
Organism: Candida albicans SC5314

Mixed, incl. Quorum sensing, and Repressor: ROB1, TUP1, BRG1, FLO8, BCR1, EFG1, NRG1, CZF1, RFG1, SFL1, GAL4, SSN6, RFX2, TEC1
Mixed, incl. TEA/ATTS domain, and EFG1/Phd1/StuA family: ROB1, BRG1, FLO8, BCR1, EFG1, CZF1, TEC1
Quorum sensing, and Negative regulation of single-species biofilm formation: TUP1, NRG1, RFG1, SFL1, SSN6
Mixed, incl. Cleavage on pair of basic residues, and Flocculin type 3 repeat: DEF1, HWP1, ECE1, ALS3, UME6, RBT1, IHD1, HGC1, SAP6, HYR1
Host cell, and Flocculin type 3 repeat: HWP1, ECE1, ALS3, RBT1, HYR1
Regulation of phenotypic switching: AHR1, WOR3, WOR4, WOR2, WOR1
Mixed, incl. Glycosidase, and Anchored component of plasma membrane: ECM33, PLB5, TOS1, PGA38, HEX1, SCW11, NGS1, PHR2, CHT2, CHT3, PHR1, SUN41, HWP2, PIR1, SAP9, MP65, DSE1, YWP1, RBE1, CaO19.5267, RHD3, SAP10, CHT1, SOD4, CRH11, SSR1, ECM331, ENG1, UTR2, PGA4, SIM1, CHT4, FGR41
Mixed, incl. Anchored component of plasma membrane, and SUN family: ECM33, TOS1, PHR2, PHR1, SUN41, PIR1, SAP9, MP65, YWP1, RBE1, RHD3, SOD4, CRH11, SSR1, ECM331, UTR2, PGA4, SIM1
Mixed, incl. Anchored component of plasma membrane, and Receptor L-domain superfamily: PHR1, PIR1, SAP9, YWP1, RHD3, SOD4, CRH11, SSR1, ECM331, UTR2, PGA4
Mixed, incl. Receptor L-domain superfamily, and Cellular response to temperature stimulus: PIR1, SSR1, ECM331, UTR2, PGA4
Glucanosyltransferase activity, and Receptor L-domain superfamily: ECM33, TOS1, PHR2, SUN41, MP65
Mixed, incl. Chitin binding, and Glycosaminoglycan degradation: PGA38, HEX1, SCW11, NGS1, CHT2, CHT3, DSE1, CaO19.5267, CHT1, ENG1, CHT4, FGR41
Mixed, incl. Beta-glucanase activity, and Glycoside hydrolase family 17: PGA38, SCW11, DSE1, CaO19.5267, ENG1, FGR41
Chitin binding, and Glycosaminoglycan degradation: HEX1, NGS1, CHT2, CHT3, CHT1, CHT4
Mixed, incl. Anchored component of plasma membrane, and Protein Kre1: SAP98, PLB3, CSA1, PGA52, HYR3, PGA30, PGA26, IFF4, PGA1, PGA53
Mixed, incl. Cell wall protein YJL171C/Tos1, N-terminal, and Eight cysteine-containing domain present in fungal extracellular membrane proteins: CSA1, PGA52, HYR3, PGA26, IFF4
Starch and sucrose metabolism: GSC1, GSL1, GCA2, SPR1, CaO19.1664, CaO19.321, CaO19.3982, GSL2, BGL22, MAL2, GAM1, XOG1, EXG2, SGA1, BGL2
Glycosyl transferase, family 48, and Glucan exo-1,3-beta-glucosidase activity: GSC1, GSL1, SPR1, GSL2, EXG2
Glucan 1,4-alpha-glucosidase activity, and Amylase activity: GCA2, CaO19.3982, MAL2, GAM1, SGA1
Lipase, secreted, and Xylanase inhibitor N-terminal: LIP1, IFA4, PLB2, HGT9, ALS2, SAP3, SAP2, SAP5, SAP7, AKL1, SAP4, SAP8, CaO19.4707, LIP2, LIP9, LIP6, LIP8, LIP5, LIP4, PLB1
Lipase, secreted, and Xylanase inhibitor N-terminal: LIP1, PLB2, ALS2, SAP3, SAP2, SAP5, SAP4, CaO19.4707, LIP9, LIP6, LIP8, LIP5, LIP4, PLB1
Lipase, secreted, and Modulation by symbiont of host cellular process: SAP3, CaO19.4707, LIP8, LIP5, LIP4
Activation of immune response, and Lipase, secreted: PLB2, SAP5, SAP4, LIP9, LIP6
Mixed, incl. Xylanase inhibitor N-terminal, and Actin cortical patch assembly: IFA4, HGT9, SAP7, AKL1, SAP8, LIP2
Mixed, incl. Structural constituent of cell wall, and Serine-type endopeptidase activity: CTA9, CaO19.2449, IST2, CaO19.4906, RBD1, FAV2, CaO19.3988, CaO19.1075, CaO19.5128, CaO19.6705, CaO19.7542, PGA55, CaO19.3720, CaO19.750, IFF6, ASH1, CaO19.5406, RBT4, SHE3, PGA54, PGA6
Mostly uncharacterized, incl. Cyclic nucleotide-binding, conserved site, and Sec7 domain: CTA9, IST2, RBD1, CaO19.6705, CaO19.3720, CaO19.750, ASH1, CaO19.5406, RBT4, SHE3, PGA54, PGA6
Mixed, incl. Sec7 domain, and Endoplasmic reticulum inheritance: CTA9, IST2, CaO19.6705, ASH1, SHE3
Regulation of chromosome separation, and Cell cycle phase transition: CaO19.6049, APC1, SWI4, CaO19.5056, SWI6, IRA2, CAK1, MIH1, MBP1, CaO19.5954, BUB1, CaO19.6861, CaO19.1792, CaO19.5692, CDC20, YOX1, CaO19.7468, CDC27, CaO19.643, MPS1, CaO19.7644, CDC28, CKS1, MAD1, BUB3, IPL1, MAD2, CCN1, CLB4, CLN3, CDC23, BUL4, CaO19.5390, FKH2, CDC5, CDH1, CaO19.6821, MCM1, CLB2, SWE1, HCM1
Mixed, incl. Protein of unknown function DUF3246, and Serine-type endopeptidase activity: CaO19.2449, CaO19.4906, FAV2, CaO19.5128, CaO19.7542, PGA55
GPI-anchor, and SS18 family: CaO19.2781, SGO1, CaO19.1363, FLO9, CaO19.7450, CaO19.2922, PGA56, ALS9, PIN4, CaO19.6142, PGA22, PHO15, PGA42, PGA15, PGA34, PGA31, PGA45, PGA19, PGA32, PGA59, PGA62, PGA58, PGA37
Mostly uncharacterized, incl. Myosin II heavy chain binding, and Meiotic strand invasion involved in reciprocal meiotic recombination: SGO1, CaO19.1363, FLO9, CaO19.7450, CaO19.2922, ALS9, CaO19.6142, PHO15, PGA34, PGA31, PGA45, PGA58
Mixed, incl. Myosin II heavy chain binding, and Meiotic strand invasion involved in reciprocal meiotic recombination: SGO1, CaO19.1363, CaO19.7450, CaO19.2922, CaO19.6142
Regulation of chromosome separation, and Cyclin, C-terminal domain: APC1, CaO19.5056, IRA2, CAK1, MIH1, CaO19.5954, BUB1, CaO19.6861, CaO19.1792, CaO19.5692, CDC20, CaO19.7468, CDC27, MPS1, CaO19.7644, CDC28, CKS1, MAD1, BUB3, MAD2, CCN1, CLB4, CDC23, CDC5, CDH1, CaO19.6821, CLB2, SWE1
Alkaline phosphatase activity, and GPI-anchor: PHO15, PGA34, PGA31, PGA45, PGA58
Anaphase-promoting complex, and Spindle assembly checkpoint signaling: APC1, CaO19.5056, IRA2, CaO19.5954, BUB1, CaO19.6861, CaO19.1792, CaO19.5692, CDC20, CaO19.7468, CDC27, MPS1, CaO19.7644, MAD1, BUB3, MAD2, CDC23, CDH1, CaO19.6821
Mixed, incl. Flocculin type 3 repeat, and SS18 family: CaO19.2781, PGA56, PIN4, PGA22, PGA42, PGA15, PGA19, PGA32, PGA59, PGA62, PGA37
GPI-anchor: PGA22, PGA42, PGA15, PGA19, PGA32, PGA37
(1->6)-beta-D-glucan metabolic process, and Protein Rot1: MNN44, CaO19.1675, KRE6, SKN1, KRE1, BIG1, KRE62, ROT1, CaO19.4566, KRE9
(1->6)-beta-D-glucan metabolic process: KRE6, SKN1, KRE1, ROT1, KRE9
Anaphase-promoting complex-dependent catabolic process, and Cullin family: APC1, CaO19.5056, BUB1, CaO19.6861, CaO19.1792, CaO19.5692, CDC20, CDC27, CaO19.7644, BUB3, CDC23, CDH1, CaO19.6821
